A KEGG organism pathway
Organism: Idiomarina abyssalis (Prokaryotes > Bacteria > other Gammaproteobacteria > Idiomarina)
The steps and any description are KEGG's general ones. This genome's genes are matched to them by orthology.
Only part of this genome's gene assignments is listed here.

[Reactions]
  L-Selenocysteine => L-Alanine + Hydrogen selenide. L-Selenocysteine + Reduced acceptor <=> Hydrogen selenide + L-Alanine + Acceptor (R03599, EC 4.4.1.16). Catalysed by cysteine desulfurase / selenocysteine lyase: K5X84_00555.
  Hydrogen selenide => Selenophosphoric acid. ATP + Hydrogen selenide + H2O <=> AMP + Selenophosphoric acid + Orthophosphate (R03595, EC 2.7.9.3). Catalysed by selenide, water dikinase: selD (K5X84_06705).
  Selenate => Adenylyl selenate. ATP + Selenate <=> Diphosphate + Adenylyl selenate (R04929, EC 2.7.7.4). Catalysed by sulfate adenylyltransferase subunit 1: cysN (K5X84_02610); sulfate adenylyltransferase subunit 2: cysD (K5X84_02605).
  Se-Methyl-L-selenocysteine => Methaneselenol. Se-Methyl-L-selenocysteine + H2O <=> Pyruvate + Ammonia + Methaneselenol (R09366, EC 4.4.1.1). Catalysed by cystathionine gamma-lyase: K5X84_01005.
  L-Selenocysteine => L-Selenocystathionine. O-Phosphorylhomoserine + L-Selenocysteine <=> L-Selenocystathionine + Orthophosphate (R04944, EC 2.5.1.48). Catalysed by cystathionine gamma-synthase: K5X84_02745.
  L-Selenomethionine => Methaneselenol. L-Selenomethionine + H2O <=> Methaneselenol + Ammonia + 2-Oxobutanoate (R04770, EC 4.4.1.1, 4.4.1.11). Catalysed by cystathionine gamma-lyase: K5X84_01005; methionine-gamma-lyase: K5X84_06870.
  L-Selenomethionine => Selenomethionyl-tRNA(Met). ATP + L-Selenomethionine + tRNA(Met) <=> AMP + Diphosphate + Selenomethionyl-tRNA(Met) (R04773, EC 6.1.1.10). Catalysed by methionyl-tRNA synthetase: metG (K5X84_06795).
  L-Selenocysteine => L-Selenocystathionine. O-Succinyl-L-homoserine + L-Selenocysteine <=> L-Selenocystathionine + Succinate (R04946, EC 2.5.1.48). Catalysed by cystathionine gamma-synthase: K5X84_02745.
  Selenite => Hydrogen selenide. Hydrogen selenide + 3 NADP+ + 3 H2O <=> Selenite + 3 NADPH + 5 H+ (R03596, EC 1.8.1.9). Catalysed by thioredoxin reductase (NADPH): trxB (K5X84_06595).
  Methylselenic acid => Methaneselenol. 2 NADPH + 2 H+ + Methylselenic acid <=> 2 NADP+ + 2 H2O + Methaneselenol (R09372, EC 1.8.1.9). Catalysed by thioredoxin reductase (NADPH): trxB.

The pathway described above: Selenocompound metabolism - Idiomarina abyssalis
KEGG pathway iab00450
Class: Metabolism > Metabolism of other amino acids
